MapMan bin: Multi-process regulation > RAM (Regulation of Ace2 and Morphogenesis) signalling > protein kinase component (NDR)
Species: Brassica napus
Database: MapMan bin assignment (PLAZA 5.0)
Identifier: 27.12.1
Parent bin: Multi-process regulation > RAM (Regulation of Ace2 and Morphogenesis) signalling

Genes assigned to this bin (23):
C05p02260, A09p35770, C07p00570, C03p76810, A07p00280, C05p29700, A01p05120, A08p24400, C08p42220, C04p25720, C07p14110, A09p12350, C01p37560, C09p14560, A10p02440, A01p29740, C01p05600, C04p41370, A07p01350, A04p07690, C07p02750, A09p58890, A07p09160
